Entner-Doudoroff pathway in Neisseria meningitidis MC58

Genome GCF_000008805.1 (Betaproteobacteria); 1 of 1 orthologous groups present.

- Eda, 2-keto-3-deoxy-6-phosphogluconate aldolase (COG0800; EC 4.1.2.14): NMB_RS07240 (WP_002225133.1, 212 aa)
  2-dehydro-3-deoxy-6-phospho-D-gluconate = D-glyceraldehyde 3-phosphate + pyruvate
